MapMan bin: Protein modification > phosphorylation > TKL protein kinase superfamily > protein kinase (C-Lectin)
Species: Malus domestica
Database: MapMan bin assignment (PLAZA 5.0)
Identifier: 18.4.1.27
Parent bin: Protein modification > phosphorylation > TKL protein kinase superfamily

Genes assigned to this bin (2):
- MD12G1015200
- MD14G1013200
